A KEGG organism pathway
Organism: Syntrophobacter fumaroxidans (Prokaryotes > Bacteria > Thermodesulfobacteriota > Syntrophobacter)
Projected from a reference pathway through KEGG orthologs, so not all of it need apply to this organism.

## Reaction sequence 1
Step 1: Chorismate => 3-[(1-Carboxyvinyl)oxy]benzoate. Chorismate <=> 3-[(1-Carboxyvinyl)oxy]benzoate + H2O (R10666, EC 4.2.1.151). Catalysed by chorismate dehydratase: Sfum_3086.
Step 2: 3-[(1-Carboxyvinyl)oxy]benzoate => 6-Amino-6-deoxyfutalosine. S-Adenosyl-L-methionine + 3-[(1-Carboxyvinyl)oxy]benzoate + H2O <=> 6-Amino-6-deoxyfutalosine + L-Methionine + HCO3- (R10667, EC 2.5.1.120). Catalysed by aminodeoxyfutalosine synthase: Sfum_3089.
Step 3: 6-Amino-6-deoxyfutalosine => Futalosine. 6-Amino-6-deoxyfutalosine + H2O <=> Futalosine + Ammonia (R10695, EC 3.5.4.40). Catalysed by aminodeoxyfutalosine deaminase: Sfum_3087.
Step 4: Futalosine => Dehypoxanthine futalosine. Futalosine + H2O <=> Dehypoxanthine futalosine + Hypoxanthine (R08587, EC 3.2.2.26). Catalysed by futalosine hydrolase: Sfum_1814.
Step 5: Dehypoxanthine futalosine => Cyclic dehypoxanthine futalosine. Dehypoxanthine futalosine + S-Adenosyl-L-methionine <=> Cyclic dehypoxanthine futalosine + 5'-Deoxyadenosine + L-Methionine (R08588, EC 1.21.98.1). Catalysed by cyclic dehypoxanthinyl futalosine synthase: Sfum_3088.
Step 6: Cyclic dehypoxanthine futalosine => 1,4-Dihydroxy-6-naphthoate. Cyclic dehypoxanthine futalosine <=> 1,4-Dihydroxy-6-naphthoate + Glycerone (R08589, EC 4.1.99.29). Catalysed by 5,8-dihydroxy-2-naphthoate synthase: Sfum_1815.

## Reaction sequence 2 (genes listed for only part of it)
Step 1: Chorismate <=> 4-Hydroxybenzoate. Reaction R01302. No gene is listed for this step.
Step 2: 4-Hydroxybenzoate + all-trans-Polyprenyl diphosphate => 4-Hydroxy-3-polyprenylbenzoate. all-trans-Polyprenyl diphosphate + 4-Hydroxybenzoate <=> 4-Hydroxy-3-polyprenylbenzoate + Diphosphate (R05000, EC 2.5.1.39). Catalysed by 4-hydroxybenzoate polyprenyltransferase: Sfum_0288.
Step 3: 4-Hydroxy-3-polyprenylbenzoate => 2-Polyprenylphenol. 2-Polyprenylphenol + CO2 <=> 4-Hydroxy-3-polyprenylbenzoate (R04985, EC 4.1.1.98). Catalysed by 4-hydroxy-3-polyprenylbenzoate decarboxylase: Sfum_0287; flavin prenyltransferase: Sfum_3084.
Step 4: 2-Polyprenylphenol => 2-Polyprenyl-6-hydroxyphenol. Reaction R08768. No gene is listed for this step.
Step 5: 2-Polyprenyl-6-hydroxyphenol => 2-Polyprenyl-6-methoxyphenol. 2-Polyprenyl-6-hydroxyphenol + S-Adenosyl-L-methionine <=> 2-Polyprenyl-6-methoxyphenol + S-Adenosyl-L-homocysteine (R08769, EC 2.1.1.222). Catalysed by 2-polyprenyl-6-hydroxyphenyl methylase / 3-demethylubiquinone-9 3-methyltransferase: Sfum_3425.
Step 6: 2-Polyprenyl-6-methoxyphenol => 2-Methoxy-6-all-trans-polyprenyl-1,4-benzoquinol. Reaction R12658. No gene is listed for this step.
Step 7: 2-Methoxy-6-all-trans-polyprenyl-1,4-benzoquinol => 5-Methoxy-2-methyl-3-(all-trans-polyprenyl)benzene-1,4-diol. S-Adenosyl-L-methionine + 2-Methoxy-6-all-trans-polyprenyl-1,4-benzoquinol <=> S-Adenosyl-L-homocysteine + 5-Methoxy-2-methyl-3-(all-trans-polyprenyl)benzene-1,4-diol (R09737, EC 2.1.1.201). Catalysed by demethylmenaquinone methyltransferase / 2-methoxy-6-polyprenyl-1,4-benzoquinol methylase: Sfum_3273.
Step 8: 5-Methoxy-2-methyl-3-(all-trans-polyprenyl)benzene-1,4-diol => 3-Demethylubiquinol. Reaction R12067. No gene is listed for this step.
Step 9: 3-Demethylubiquinol => Ubiquinol. S-Adenosyl-L-methionine + 3-Demethylubiquinol <=> S-Adenosyl-L-homocysteine + Ubiquinol (R12657, EC 2.1.1.64). Catalysed by 2-polyprenyl-6-hydroxyphenyl methylase / 3-demethylubiquinone-9 3-methyltransferase: Sfum_3425.

## Further reactions
- 1,4-Dihydroxy-2-naphthoate + all-trans-Polyprenyl diphosphate => Demethylmenaquinol. all-trans-Polyprenyl diphosphate + 1,4-Dihydroxy-2-naphthoate <=> Demethylmenaquinol + Diphosphate + CO2 (R10757, EC 2.5.1.74). Catalysed by 1,4-dihydroxy-2-naphthoate polyprenyltransferase: Sfum_0412.
- Demethylmenaquinol => Menaquinol. Demethylmenaquinol + S-Adenosyl-L-methionine <=> Menaquinol + S-Adenosyl-L-homocysteine (R09736, EC 2.1.1.163). Catalysed by demethylmenaquinone methyltransferase / 2-methoxy-6-polyprenyl-1,4-benzoquinol methylase: Sfum_3273.
- Phylloquinone => Phylloquinol. Phylloquinone + NADH + H+ <=> Phylloquinol + NAD+ (R03816, EC 1.6.5.2). Catalysed by NAD(P)H dehydrogenase (quinone): Sfum_2320; NAD(P)H dehydrogenase (quinone): Sfum_3387.
- Menaquinone => Menaquinol. Menaquinone + H+ + NADH <=> Menaquinol + NAD+ (R02964, EC 1.6.5.2). Catalysed by NAD(P)H dehydrogenase (quinone): Sfum_2320; NAD(P)H dehydrogenase (quinone): Sfum_3387.
- 2-Polyprenyl-6-methoxy-1,4-benzoquinone + S-Adenosyl-L-methionine <=> 2-Polyprenyl-3-methyl-6-methoxy-1,4-benzoquinone + S-Adenosyl-L-homocysteine (R08774). Catalysed by demethylmenaquinone methyltransferase / 2-methoxy-6-polyprenyl-1,4-benzoquinol methylase: Sfum_3273.

The pathway described above: Ubiquinone and other terpenoid-quinone biosynthesis - Syntrophobacter fumaroxidans
KEGG pathway sfu00130
Class: Metabolism > Metabolism of cofactors and vitamins

Ubiquinone (UQ), also called coenzyme Q, and plastoquinone (PQ) are electron carriers in oxidative phosphorylation and photosynthesis, respectively. The quinoid nucleus of ubiquinone is derived from the shikimate pathway; 4-hydroxybenzoate is directly formed from chorismate in bacteria, while it can be formed from either chorismate or tyrosine in yeast. The following biosynthesis of terpenoid moiety involves reactions of prenylation, decarboxylation, and three hydroxylations alternating with three methylations. The order of these reactions are somewhat different between bacteria and yeast. Phylloquinone (vitamin K1), menaquinone (vitamin K2), and tocopherol (vitamin E) are fat-soluble vitamins. Phylloquinone is a compound present in all photosynthetic plants serving as a cofactor for photosystem I-mediated electron transport. Menaquinone is an obligatory component of the electron-transfer pathway in bacteria.

## Modules complete in this genome
- Menaquinone biosynthesis, futalosine pathway (M00930)
